Pathway: Viral life cycle - HIV-1 - Streptomyces qinzhouensis
KEGG pathway sqz03250
Organism: Streptomyces qinzhouensis (Prokaryotes > Bacteria > Actinomycetota > Streptomyces)
Projected from a reference pathway through KEGG orthologs, so not all of it need apply to this organism.
Class: Genetic Information Processing > Information processing in viruses

## Genes
FQU76_16545: peptidylprolyl isomerase [K03767; EC 5.2.1.8]
